Organism: Habropoda laboriosa. Proteins placed by automatic annotation (unreviewed entries).

Sub-pathway: acetoacetate from (S)-3-hydroxy-3-methylglutaryl-CoA
Step 1 of 1: hydroxymethylglutaryl-CoA lyase (EC 4.1.3.4). Genes: WH47_05002 (A0A0L7RJV4)
  (3S)-3-hydroxy-3-methylglutaryl-CoA = acetoacetate + acetyl-CoA [RHEA:24404]

Pathway: (S)-3-hydroxy-3-methylglutaryl-CoA degradation (metabolic intermediate metabolism) in Habropoda laboriosa.
